Granulibacter bethesdensis NIH6.1
=================================

Carbohydrate-active enzymes of this genome, by CAZy family (locus or protein name [GenBank protein]).
Taxonomy ID: 364410
Lineage: cellular organisms; Bacteria; Pseudomonadati; Pseudomonadota; Alphaproteobacteria; Acetobacterales; Acetobacteraceae; Granulibacter
Glycoside Hydrolases (GH) in 24 proteins; GlycosylTransferases (GT) in 55 proteins; Carbohydrate Esterases (CE) in 2 proteins; Carbohydrate-Binding Modules (CBM) in 4 proteins

GH3 (1): GbCGDNIH6_1258 [APH57068.1]
GH13 (3): GbCGDNIH6_0751 [APH56563.1]; GbCGDNIH6_0747 [APH56559.1]; GbCGDNIH6_0752 [APH56564.1]
GH15 (1): GbCGDNIH6_1316 [APH57130.1]
GH23 (4): GbCGDNIH6_1194 [APH57001.1]; GbCGDNIH6_1851 [APH57667.1]; GbCGDNIH6_1817 [APH57627.1]; GbCGDNIH6_1438 [APH57268.1]
GH77 (1): GbCGDNIH6_0748 [APH56560.1]
GH102 (1): GbCGDNIH6_2333 [APH58172.1]
GH103 (1): GbCGDNIH6_1070 [APH56884.1]
GH108 (1): GbCGDNIH6_1548 [APH57370.1]
GH176 (1): GbCGDNIH6_2158 [APH57989.1]
GH186 (2): GbCGDNIH6_0647 [APH56453.1]; GbCGDNIH6_0985 [APH56804.1]
GHnc (4): GbCGDNIH6_0503 [APH56304.1]; GbCGDNIH6_1768 [APH57609.1]; GbCGDNIH6_7087a [APH57199.1]; GbCGDNIH6_0673 [APH56481.1]
GT2 (9): GbCGDNIH6_2416 [APH58260.1]; GbCGDNIH6_1450 [APH57280.1]; GbCGDNIH6_0106 [APH55882.1]; GbCGDNIH6_0717 [APH56528.1]; GbCGDNIH6_1141 [APH56964.1]; GbCGDNIH6_0984 [APH56803.1]; GbCGDNIH6_1464 [APH57295.1]; GbCGDNIH6_0324 [APH56119.1]; GbCGDNIH6_1979 [APH57804.1]
GT2+GT2 (2): GbCGDNIH6_2152 [APH57983.1]; GbCGDNIH6_2390 [APH58236.1]
GT2+GT4 (1): GbCGDNIH6_1539 [APH57361.1]
GT2+GTnc (1): GbCGDNIH6_0196 [APH55978.1]
GT2+GTnc+GT2 (1): GbCGDNIH6_0744 [APH56556.1]
GT4 (12): GbCGDNIH6_0478 [APH56278.1]; GbCGDNIH6_0248 [APH56032.1]; GbCGDNIH6_0198 [APH55980.1]; GbCGDNIH6_1389 [APH57222.1]; GbCGDNIH6_0536 [APH56338.1]; GbCGDNIH6_0649 [APH56457.1]; GbCGDNIH6_8196 [APH56437.1]; GbCGDNIH6_1984 [APH57809.1]; GbCGDNIH6_0327 [APH56122.1]; GbCGDNIH6_2247 [APH58082.1]; GbCGDNIH6_1752 [APH57593.1]; GbCGDNIH6_0244 [APH56028.1]
GT4+GT2 (1): GbCGDNIH6_0743 [APH56555.1]
GT5 (1): GbCGDNIH6_2341 [APH58180.1]
GT9 (2): GbCGDNIH6_0328 [APH56123.1]; GbCGDNIH6_1985 [APH57810.1]
GT19 (1): GbCGDNIH6_1441 [APH57271.1]
GT20 (2): GbCGDNIH6_0746 [APH56558.1]; GbCGDNIH6_1731 [APH57570.1]
GT21 (1): GbCGDNIH6_2402 [APH58248.1]
GT28 (1): GbCGDNIH6_0429 [APH56226.1]
GT30 (1): GbCGDNIH6_2245 [APH58080.1]
GT35 (1): GbCGDNIH6_2414 [APH58258.1]
GT51 (3): GbCGDNIH6_2355 [APH58196.1]; GbCGDNIH6_0281 [APH56066.1]; GbCGDNIH6_0369 [APH56166.1]
GT112 (2): GbCGDNIH6_0456 [APH56254.1]; GbCGDNIH6_1646 [APH57478.1]
GT119 (2): GbCGDNIH6_1466 [APH57297.1]; GbCGDNIH6_0430 [APH56227.1]
GTnc (7): GbCGDNIH6_1501 [APH57333.1]; GbCGDNIH6_0062 [APH55832.1]; GbCGDNIH6_0228 [APH56011.1]; GbCGDNIH6_7251 [APH57354.1]; GbCGDNIH6_7250 [APH57353.1]; GbCGDNIH6_0060 [APH55830.1]; GbCGDNIH6_2222 [APH58057.1]
CE4 (1): GbCGDNIH6_0418 [APH56215.1]
CE11 (1): GbCGDNIH6_0422 [APH56219.1]
CBM48+GH13 (4): GbCGDNIH6_0750 [APH56562.1]; GbCGDNIH6_0916 [APH56736.1]; GbCGDNIH6_0749 [APH56561.1]; GbCGDNIH6_2172 [APH58003.1]